Ubiquitin mediated proteolysis - Lachancea thermotolerans
KEGG pathway lth04120
Organism: Lachancea thermotolerans (Eukaryotes > Fungi > Ascomycetes > Saccharomycetes)
The steps and any description are KEGG's general ones. This genome's genes are matched to them by orthology.
Class: Genetic Information Processing > Folding, sorting and degradation

Protein ubiquitination plays an important role in eukaryotic cellular processes. It mainly functions as a signal for 26S proteasome dependent protein degradation. The addition of ubiquitin to proteins being degraded is performed by a reaction cascade consisting of three enzymes, named E1 (ubiquitin activating enzyme), E2 (ubiquitin conjugating enzyme), and E3 (ubiquitin ligase). Each E3 has specificity to its substrate, or proteins to be targeted by ubiquitination. Many E3s are discovered in eukaryotes and they are classified into four types: HECT type, U-box type, single RING-finger type, and multi-subunit RING-finger type. Multi-subunit RING-finger E3s are exemplified by cullin-Rbx E3s and APC/C. They consist of a RING-finger-containing subunit (RBX1 or RBX2) that functions to bind E2s, a scaffold-like cullin molecule, adaptor proteins, and a target recognizing subunit that binds substrates.

Genes:
* KLTH0E05852g: ubiquitin [K08770]
* KLTH0E01078g: ubiquitin-60S ribosomal protein L40 fusion protein [K02927]
* KLTH0F08734g: ubiquitin-40S ribosomal protein S31 fusion protein [K02977]
* KLTH0B01078g: E1 ubiquitin-activating protein UBA1 [K03178; EC 6.2.1.45]
* KLTH0A00836g: E1 ubiquitin-activating protein AOS1 [K10684; EC 6.2.1.45]
* KLTH0F15070g: E1 ubiquitin-activating protein UBA2 [K10685; EC 6.2.1.45]
* KLTH0F10714g: NEDD8-activating protein UBA3 [K10686; EC 6.2.1.64]
* KLTH0H06732g: E2 ubiquitin-conjugating protein RAD6 [K10573; EC 2.3.2.23]
* KLTH0D01760g: KLTH0D01760p [K06688; EC 2.3.2.23]
* KLTH0E14300g: E2 ubiquitin-conjugating protein UBC4 [K06689; EC 2.3.2.23]
* KLTH0D07986g: E2 ubiquitin-conjugating protein UBC7 [K04555; EC 2.3.2.23]
* KLTH0H13816g: E2 ubiquitin-conjugating protein UBC8 [K10576; EC 2.3.2.23]
* KLTH0D14344g: E2 SUMO-conjugating protein UBC9 [K10577]
* KLTH0C06688g: E2 ubiquitin-conjugating protein UBC6 [K04554; EC 2.3.2.23]
* KLTH0A07546g: E2 ubiquitin-conjugating protein UBC1 [K04649; EC 2.3.2.23]
* KLTH0H09504g: NEDD8-conjugating protein UBC12 [K10579; EC 2.3.2.34]
* KLTH0G14366g: E2 ubiquitin-conjugating protein UBC13 [K10580; EC 2.3.2.23]
* KLTH0C04818g: SCF E2 ubiquitin-protein ligase catalytic subunit CDC34 [K02207; EC 2.3.2.23]
* KLTH0F09592g: ubiquitin-ubiquitin ligase HUL5 [K10589; EC 2.3.2.26]
* KLTH0D06028g: KLTH0D06028p [K10590; EC 2.3.2.26]
* KLTH0E06908g: NEDD4 family E3 ubiquitin-protein ligase [K10591; EC 2.3.2.26]
* KLTH0G04884g: E3 ubiquitin-protein ligase TOM1 [K10592; EC 2.3.2.26]
* KLTH0H02266g: ubiquitin-ubiquitin ligase UFD2 [K10597; EC 2.3.2.27]
* KLTH0E05896g: E3 ubiquitin-protein ligase PRP19 [K10599; EC 2.3.2.27]
* KLTH0G03212g: SUMO ligase SIZ1 [K04706; EC 2.3.2.-]
* KLTH0C10604g: E3 ubiquitin-protein ligase HRD1 [K10601; EC 2.3.2.27]
* KLTH0F19228g: SCF ubiquitin ligase complex subunit HRT1 [K03868; EC 2.3.2.32]
* KLTH0H02464g: cullin CDC53 [K03347]
* KLTH0E03784g: SCF ubiquitin ligase subunit SKP1 [K03094]
* KLTH0A02750g: SCF ubiquitin ligase complex subunit CDC4 [K03361]
* KLTH0A04114g: ubiquitin-binding SDF ubiquitin ligase complex subunit MET30 [K10259]
* KLTH0F07546g: SCF ubiquitin ligase complex subunit GRR1 [K03360]
* KLTH0E11484g: elongin C [K03872]
* KLTH0E08558g: cullin CUL3 [K03869]
* KLTH0C07634g: KLTH0C07634p [K10570]
* KLTH0G16082g: anaphase promoting complex subunit 11 [K03358]
* KLTH0G12342g: anaphase promoting complex subunit 2 [K03349]
* KLTH0H06160g: ubiquitin-protein transferase activating protein CDC20 [K03363]
* KLTH0E08162g: KLTH0E08162p [K03364]
* KLTH0B06820g: anaphase promoting complex subunit 1 [K03348]
* KLTH0C06204g: anaphase promoting complex subunit CDC27 [K03350]
* KLTH0G13508g: anaphase promoting complex subunit 4 [K03351]
* KLTH0D11572g: anaphase promoting complex subunit 5 [K03352]
* KLTH0C00572g: anaphase promoting complex subunit CDC16 [K03353]
* KLTH0H00704g: anaphase promoting complex subunit CDC23 [K03355]
* KLTH0G13002g: anaphase promoting complex subunit 9 [K03356]
* KLTH0G00836g: anaphase promoting complex subunit DOC1 [K03357]
* KLTH0E02244g: KLTH0E02244p [K12416]
